One subsystem of AGORA2 Klebsiella variicola KV321 ZB100000, a genome-scale metabolic model of Klebsiella variicola KV321 ZB100000, version 2.01: 28 reactions and 40 genes.
Reactions are grouped by the subsystem they have in other AGORA2 strains.

reaction | equation | compartment | EC | gene rule | PMID
5-dehydro-D-gluconate reductase | 5-Dehydro-D-gluconate + H+ + NADPH <=> D-gluconate + NADP+ | cytoplasm | 1.1.1.69 | A4A81_RS24025 | -
gluconate 2-dehydrogenase (acceptor) | FAD + D-gluconate => 2-Dehydro-D-gluconate + FADH2 | cytoplasm | 1.1.99.3 | A4A81_RS00100 or A4A81_RS00095 or A4A81_RS00105 | -
D-Glucono-1,5-lactone lactonohydrolase | Gluconolactone + H2O <=> D-gluconate + H+ | cytoplasm | 3.1.1.17 | A4A81_RS12005 | -
gluconokinase | ATP + D-gluconate => 6-Phospho-D-gluconate + ADP + H+ | cytoplasm | 2.7.1.12 | A4A81_RS24030 or A4A81_RS13610 | -
6-phosphogluconate dehydratase | 6-Phospho-D-gluconate => 2-Dehydro-3-deoxy-D-gluconate 6-phosphate + H2O | cytoplasm | 4.2.1.12 | A4A81_RS08860 | -
2-dehydro-3-deoxy-D-gluconate-6-phosphate | 2-Dehydro-3-deoxy-D-gluconate 6-phosphate <=> Glyceraldehyde 3-phosphate + Pyruvate | cytoplasm | 4.1.2.14 | (A4A81_RS08865 or A4A81_RS11055) and A4A81_RS08865 | -
2-Deoxy-D-ribose-5-phosphate acetaldehyde-lyase | 2-deoxy-D-ribose 5-phosphate(2-) <=> Acetaldehyde + Glyceraldehyde 3-phosphate | cytoplasm | 4.1.2.4 | A4A81_RS22585 | -
Transaldolase | Glyceraldehyde 3-phosphate + Sedoheptulose 7-phosphate <=> D-Erythrose 4-phosphate + D-Fructose 6-phosphate | cytoplasm | 2.2.1.2 | A4A81_RS15185 or A4A81_RS24850 or A4A81_RS22450 | -
Sedoheptulose 1,7-bisphosphate D-glyceraldehyde-3-phosphate-lyase | Sedoheptulose 1,7-bisphosphate <=> Dihydroxyacetone phosphate + D-Erythrose 4-phosphate | cytoplasm | 4.1.2.13 | A4A81_RS18805 or A4A81_RS05955 or A4A81_RS07805 | -
Transketolase | D-Erythrose 4-phosphate + D-xylulose 5-phosphate(2-) <=> D-Fructose 6-phosphate + Glyceraldehyde 3-phosphate | cytoplasm | 2.2.1.1 | A4A81_RS05970 or A4A81_RS15190 or A4A81_RS20475 or A4A81_RS19320 or A4A81_RS20480 or A4A81_RS19325 | -
Transketolase | alpha-D-Ribose 5-phosphate + D-xylulose 5-phosphate(2-) <=> Glyceraldehyde 3-phosphate + Sedoheptulose 7-phosphate | cytoplasm | 2.2.1.1 | A4A81_RS15190 or A4A81_RS05970 or A4A81_RS20475 or A4A81_RS19320 or A4A81_RS20480 or A4A81_RS19325 | -
ATPSedoheptulose 7-phosphate 1-phosphotransferase | ATP + Sedoheptulose 7-phosphate => ADP + H+ + Sedoheptulose 1,7-bisphosphate | cytoplasm | 2.7.1.11 | A4A81_RS25095 or A4A81_RS24940 | -
Phosphogluconate Dehydrogenase | 6-Phospho-D-gluconate + NADP+ => CO2 + NADPH + D-ribulose 5-phosphate(2-) | cytoplasm | 1.1.1.351, 1.1.1.44 | A4A81_RS08020 | -
Ribulose 5-Phosphate 3-Epimerase | D-ribulose 5-phosphate(2-) <=> D-xylulose 5-phosphate(2-) | cytoplasm | 5.1.3.1 | A4A81_RS13835 or A4A81_RS01950 | -
Ribose-5-Phosphate Isomerase | alpha-D-Ribose 5-phosphate <=> D-ribulose 5-phosphate(2-) | cytoplasm | 5.3.1.6 | A4A81_RS05930 | -
phosphogluconate dehydrogenase, NAD-dependent | 6-Phospho-D-gluconate + NAD+ => CO2 + NADH + D-ribulose 5-phosphate(2-) | cytoplasm | - | A4A81_RS08020 | -
Deoxyribokinase | ATP + 2-deoxy-D-ribose => 2-deoxy-D-ribose 5-phosphate(2-) + ADP + H+ | cytoplasm | 2.7.1.15 | A4A81_RS10310 or A4A81_RS20285 or A4A81_RS18800 or A4A81_RS02075 | -
2-Deoxy-D-Ribose 1-Phosphate 1, 5-Phosphomutase Ec:5.4.2.7 | 2-Deoxy-D-ribose 1-phosphate <=> 2-deoxy-D-ribose 5-phosphate(2-) | cytoplasm | 5.4.2.7 | A4A81_RS22575 | -
beta-D-Glucose-6-phosphateNADP+ 1-oxoreductase | beta-D-glucose 6-phosphate + NADP+ <=> 6-phospho-D-glucono-1,5-lactone + H+ + NADPH | cytoplasm | 1.1.1.49 | A4A81_RS08855 | -
6-Phosphogluconolactonase | 6-phospho-D-glucono-1,5-lactone + H2O => 6-Phospho-D-gluconate + H+ | cytoplasm | 3.1.1.31 | A4A81_RS19585 | -
glucose 6-phosphate dehydrogenase | D-Glucose 6-phosphate + NADP+ => 6-phospho-D-glucono-1,5-lactone + H+ + NADPH | cytoplasm | - | A4A81_RS08855 | -
Glucose dehydrogenase (ubiquinone-8 as acceptor), periplasmatic | D-glucose [periplasm] + H2O [periplasm] + Ubiquinone-8 [cytoplasm] => D-gluconate [periplasm] + H+ [periplasm] + Ubiquinol-8 [cytoplasm] | several | - | - | -
Phosphopentomutase | alpha-D-Ribose 1-phosphate <=> alpha-D-Ribose 5-phosphate | cytoplasm | 5.4.2.-, 5.4.2.2, 5.4.2.7 | A4A81_RS22575 | -
Phosphoribosylpyrophosphate Synthetase | ATP + alpha-D-Ribose 5-phosphate <=> AMP + H+ + 5-Phospho-alpha-D-ribose 1-diphosphate | cytoplasm | 2.7.6.1 | A4A81_RS09550 | -
Ribokinase | ATP + D-ribose => ADP + H+ + alpha-D-Ribose 5-phosphate | cytoplasm | 2.7.1.15 | A4A81_RS02075 or A4A81_RS20285 or A4A81_RS10310 or A4A81_RS18800 | -
D-Ribulokinase | ATP + D-ribulose => ADP + H+ + D-ribulose 5-phosphate(2-) | cytoplasm | 2.7.1.47 | A4A81_RS23905 | -
L-ribulokinase (L-ribulose) | ATP + L-Ribulose => ADP + H+ + L-Ribulose 5-phosphate | cytoplasm | 2.7.1.16 | A4A81_RS23905 | -
Xylulokinase | ATP + D-xylulose => ADP + H+ + D-xylulose 5-phosphate(2-) | cytoplasm | 2.7.1.17 | A4A81_RS12955 or A4A81_RS07820 | -

Subsystem: Pentose phosphate pathway